Glycosylphosphatidylinositol-anchor biosynthesis in Apteryx mantelli

Class: Glycolipid biosynthesis. Proteins placed by automatic annotation (unreviewed entries).

Other members. Genes: PIGN (A0A8B7IBF4), PIGM (A0A8B7IK81), PIGA (A0A8B7J8J6), PIGW (A0A8B7JKV2), PIGP (A0A8B7JLA7), PIGU (A0A8B7K146)
